L-lysine biosynthesis via DAP pathway in Pediococcus acidilactici DSM 20284

Class: Amino-acid biosynthesis. Proteins placed by automatic annotation (unreviewed entries).

Sub-pathway: LL-2,6-diaminopimelate from (S)-tetrahydrodipicolinate (succinylase route)
Step 3 of 3: succinyl-diaminopimelate desuccinylase (EC 3.5.1.18). Genes: dapE (HMPREF0623_0574, E0NE52), dapE2 (HMPREF0623_1607, E0NHX6)
  N-succinyl-(2S,6S)-2,6-diaminopimelate + H2O = (2S,6S)-2,6-diaminopimelate + succinate [RHEA:22608]
